# Sulfur relay system - Tenacibaculum maritimum
KEGG pathway tmar04122
Organism: Tenacibaculum maritimum (Prokaryotes > Bacteria > Bacteroidota > Tenacibaculum)
Projected from a reference pathway through KEGG orthologs, so not all of it need apply to this organism.
Class: Genetic Information Processing > Folding, sorting and degradation

Interactions and regulation (reference wiring, genes placed by orthology)
  MARIT_1291 [iscS]/MARIT_1202 [iscS] activates MARIT_1843 [TST].
  MARIT_1291 [iscS]/MARIT_1202 [iscS] activates MARIT_0661 [moeB]/MARIT_1641 [moeZR].
  moaE binds moaD.

Genes
  MARIT_1291: probable cysteine desulfurase [K04487; EC 2.8.1.7]
  MARIT_1202: probable cysteine desulfurase [K04487; EC 2.8.1.7]
  MARIT_1843: putative 3-mercaptopyruvate sulfurtransferase [K01011; EC 2.8.1.1, 2.8.1.2]
  mnmA (MARIT_2056): tRNA-specific 2-thiouridylase MnmA [K00566; EC 2.8.1.13]
  moaD (MARIT_2968): Molybdopterin synthase, small subunit (sulfur carrier) [K21232]
  moaE (MARIT_3101): Molybdopterin synthase catalytic subunit [K03635; EC 2.8.1.12]
  moaA (MARIT_0110): Molybdenum cofactor biosynthesis protein A3 [K03639; EC 4.1.99.22]
  MARIT_0661: UBA/THIF-type NAD/FAD binding protein [K21029; EC 2.7.7.80]
  MARIT_1641: Sulfur carrier protein adenylyltransferase ThiF [K21147; EC 2.7.7.80, 2.7.7.-, 2.8.1.11, 2.8.1.-]
  moaC (MARIT_0108): molybdopterin biosynthesis, protein C [K03637; EC 4.6.1.17]
  thiS (MARIT_1648): Thiamine biosynthesis protein ThiS [K03154]
